Nitrate reduction (assimilation) in Pseudodesulfovibrio profundus

Class: Nitrogen metabolism. Proteins placed by automatic annotation (unreviewed entries).

Member: nitrite reductase (cytochrome; ammonia-forming) (EC 1.7.2.2). Genes: nrfA (DPRO_3216, A0A2C8FBW8)
  6 Fe(III)-[cytochrome c] + NH4(+) + 2 H2O = 6 Fe(II)-[cytochrome c] + nitrite + 8 H(+) [RHEA:13089]
